Gut microbiome atlas model msp_1801, a genome-scale metabolic model of Haemophilus parahaemolyticus (metagenomic species pangenome msp_1801): subsystems with one or two reactions
The model file names no subsystems; reactions are grouped by the subsystem or pathway that their identifiers have in BiGG, VMH, KEGG or MetaCyc, so a group may be only a fragment of its pathway.

(aminomethyl)phosphonate degradation
- H2O + PPi → 2 Phosphate + 2 H+ in the cytosol. Pyrophosphate phosphohydrolase (EC 3.6.1.1), no gene assigned.

pyruvate fermentation to acetate and lactate I
- NAD + CoA + Pyruvate → NADH + CO2 + Acetyl-CoA in the cytosol. pyruvate:NAD+ 2-oxidoreductase (CoA-acetylating) (EC 1.2.4.1, 1.8.1.4, 2.3.1.12, 1.2.1.51), no gene assigned.

Taurine and hypotaurine metabolism
- Phosphate + Acetyl-CoA + H+ ⇌ CoA + Acetylphosphate in the cytosol. Acetyl-CoA:orthophosphate acetyltransferase (EC 2.3.1.8), no gene assigned.
- ADP + Acetylphosphate → ATP + Acetate + H+ in the cytosol. ATP:acetate phosphotransferase (EC 2.7.2.1, 2.7.2.15), no gene assigned.

Pentose and glucuronate interconversions
- UTP + Glucose-1-phosphate ⇌ PPi + UDP-glucose in the cytosol. UTP:alpha-D-glucose-1-phosphate uridylyltransferase (EC 2.7.7.9), no gene assigned.
- L-ribulose-5-phosphate ⇌ D-Xylulose5-phosphate in the cytosol. L-ribulose-5-phosphate 4-epimerase (EC 5.1.3.4), no gene assigned.

Carbon fixation pathways in prokaryotes
- Acetyl-CoA + Oxaloacetate → (3S)-Citryl-CoA in the cytosol. (3S)-Citryl-CoA oxaloacetate-lyase (EC 4.1.3.34), no gene assigned.

D-Alanine metabolism
- L-Alanine ⇌ D-Alanine in the cytosol. L-Alanine racemase (EC 5.1.1.1), no gene assigned.
- ATP + 2 D-Alanine → ADP + Phosphate + H+ + Ala-Ala in the cytosol. D-AlanineD-Alanine ligase (ADP-forming) (EC 6.3.2.4), no gene assigned.

Sulfur metabolism
- H2O + O2 + S → H+ + Sulfite in the cytosol. Sulfur:oxygen oxidoreductase (EC 1.13.11.18), no gene assigned.
- Sulfite + Thiocyanate → HCN + H2S2O3 in the cytosol. thiosulfate:cyanide sulfurtranserase (EC 2.8.1.1), no gene assigned.

pentose phosphate pathway (oxidative branch) I
- NADP + D-glucose-6-phosphate ⇌ NADPH + H+ + 6-phospho-D-glucono-1-5-lactone in the cytosol. D-Glucose-6-phosphate:NADP+ 1-oxoreductase (EC 1.1.1.49), no gene assigned.

Carbon fixation in photosynthetic organisms
- D-fructose-6-phosphate + Glyceraldehyde3-phosphate ⇌ D-Xylulose5-phosphate + D-Erythrose4-phosphate in the cytosol. D-Fructose 6-phosphate:D-glyceraldehyde-3-phosphate glycolaldehyde (EC 2.2.1.1), no gene assigned.
- Sedoheptulose 1,7-bisphosphate ⇌ Glycerone-phosphate + D-Erythrose4-phosphate in the cytosol. Sedoheptulose 1,7-bisphosphate D-glyceraldehyde-3-phosphate-lyase (EC 4.1.2.13), no gene assigned.

Biotin metabolism
- PPi + Biotinyl-5-AMP → ATP + H+ + BIOT in the cytosol. Biotin:CoA ligase (AMP-forming) (EC 6.2.1.11, 6.3.4.9, 6.3.4.10, 6.3.4.11, 6.3.4.15), no gene assigned.
- Biotinyl-5-AMP + Apo-[carboxylase] → AMP + Holo-[carboxylase] in the cytosol. Biotinyl-5'-AMP:apo-[carboxylase] ligase (AMP-forming) (EC 6.3.4.9, 6.3.4.10, 6.3.4.11, 6.3.4.15), no gene assigned.

Inositol phosphate metabolism
- H2O + Inositol 1-phosphate → Phosphate + H+ + L-Inositol in the cytosol. myo-Inositol 1-phosphate phosphahydrolase (EC 3.1.3.25), no gene assigned.
- H2O + Inositol 4-phosphate → Phosphate + H+ + L-Inositol in the cytosol. myo-Inositol 4-phosphate phosphahydrolase (EC 3.1.3.25), no gene assigned.

Streptomycin biosynthesis
- H2O + Inositol 3-phosphate → Phosphate + H+ + L-Inositol in the cytosol. 1D-myo-Inositol 3-phosphate phosphahydrolase (EC 3.1.3.25), no gene assigned.

Synthesis and degradation of ketone bodies
- HMG-CoA ⇌ Acetyl-CoA + Acetoacetate in the cytosol. (S)-3-Hydroxy-3-methylglutaryl-CoA acetoacetate-lyase (EC 4.1.3.4), no gene assigned.

sedoheptulose bisphosphate bypass
- ATP + Sedoheptulose7-phosphate → ADP + Sedoheptulose 1,7-bisphosphate in the cytosol. ATP:Sedoheptulose 7-phosphate 1-phosphotransferase (EC 2.7.1.11), no gene assigned.

Tryptophan metabolism
- NAD + CoA + 2-Oxoadipate → NADH + CO2 + Glutaryl-CoA in the cytosol. 2-Oxoadipate:lipoamde 2-oxidoreductase(decarboxylating and (EC 1.2.4.2, 1.8.1.4, 2.3.1.61), no gene assigned.

C5-Branched dibasic acid metabolism
- H+ + cis-Aconitate → CO2 + Itaconate in the cytosol. cis-Aconitate carboxy-lyase (EC 4.1.1.6), no gene assigned.

L-lysine biosynthesis I
- Pyruvate + L-Aspartate4-semialdehyde → 2 H2O + H+ + Dihydrodipicolinate in the cytosol. L-Aspartate-4-semialdehyde hydro-lyase (adding pyruvate and (EC 4.2.1.52), no gene assigned.

Tyrosine metabolism
- ATP + CoA + H+ + 4-Hydroxyphenylacetate → PPi + AMP + 4-Hydroxyphenylacetyl-CoA in the cytosol. 4-Hydroxyphenylacetate:CoA ligase (AMP-forming) (EC 6.2.1.30, 6.2.1.-), no gene assigned.

Histidine metabolism
- H2O + L-histidinol-phosphate → Phosphate + H+ + L-Histidinol in the cytosol. L-Histidinol-phosphate phosphohydrolase (EC 3.1.3.15), no gene assigned.

beta-Alanine metabolism
- 3-Hydroxypropanoyl-CoA ⇌ H2O + Acrylyl-CoA in the cytosol. 3-Hydroxypropionyl-CoA hydro-lyase (EC 4.2.1.17), no gene assigned.

L-cysteine degradation III
- HCN + Mercaptopyruvate ⇌ Pyruvate + H+ + Thiocyanate in the cytosol. 3-mercaptopyruvate:cyanide sulfurtransferase (EC 2.8.1.2), no gene assigned.

Lysine degradation
- Glycine + 4-Trimethylammoniobutanal ⇌ 3-Hydroxy-N6,N6,N6-trimethyl-L-lysine in the cytosol. 5,10-Methylenetetrahydrofolate:glycine hydroxymethyltransferase (EC 2.1.2.1, 4.1.2.-), no gene assigned.

superpathway of seleno-compound metabolism
- O-Acetyl-L-serine + Selenide ⇌ Acetate + H+ + Selenocysteine in the cytosol. O3-Acetyl-L-serine acetate-lyase (adding hydrogen sulfide) (EC 2.5.1.47), no gene assigned.

D-Arginine and D-ornithine metabolism
- H2O + NADP + 2,4-Diaminopentanoate ⇌ NADPH + NH3 + H+ + 2-Amino-4-oxopentanoate in the cytosol. D-threo-2,4-diaminopentanoate:NADP+ oxidoreductase(phosphorylating) (EC 1.2.1.12, 1.4.1.12), no gene assigned.

Selenocompound metabolism
- H2O + Selenocystathionine → NH3 + Pyruvate + Selenohomocysteine in the cytosol. Selenocystathionine L-homocysteine-lyase (deaminating) (EC 4.4.1.8), no gene assigned.
- 3 NADPH + 3 H+ + Selenite → 3 H2O + 3 NADP + Selenide in the cytosol. Hydrogen selenide:NADP+ oxidoreductase (EC 1.8.1.-), no gene assigned.

Aminobenzoate degradation
- NADPH + H+ + Chinone → NADP + Quinol in the cytosol. NADPH:p-benzoquinone oxidoreductase (EC 1.6.5.6, 1.6.5.2), no gene assigned.

Limonene and pinene degradation
- H2O + cis-2-Methyl-5-isopropylhexa-2,5-dienoyl-CoA ⇌ 3-Hydroxy-2,6-dimethyl-5-methylene-heptanoyl-CoA in the cytosol. cis-2-Methyl-5-isopropylhexa-2,5-dienoyl-CoA hydro-lyase (EC 4.2.1.17), no gene assigned.
- H2O + trans-2-Methyl-5-isopropylhexa-2,5-dienoyl-CoA ⇌ 3-Hydroxy-2,6-dimethyl-5-methylene-heptanoyl-CoA in the cytosol. trans-2-Methyl-5-isopropylhexa-2,5-dienoyl-CoA hydro-lyase (EC 4.2.1.17), no gene assigned.

Biosynthesis of ansamycins
- ribose-5-phosphate + Aminofructose 6-phosphate → Sedoheptulose7-phosphate + Iminoerythrose 4-phosphate in the cytosol. sedoheptulose-7-phosphate:D-glyceraldehyde-3-phosphate (EC 2.2.1.1), no gene assigned.

Bisphenol degradation
- Acetate + Quinol → H2O + 4-Hydroxyphenylacetate in the cytosol. aryl-ester hydrolase (EC 3.1.1.2), no gene assigned.

adenosylcobalamin biosynthesis II (aerobic)
- S-Adenosyl-homocysteine + H+ + Precorrin 2 → S-Adenosyl-L-methionine + Precorrin 1 in the cytosol. S-adenosyl-L-methionine:precorrin-1 C-methyltransferase (EC 2.1.1.107), no gene assigned.
- S-Adenosyl-homocysteine + H+ + Precorrin 1 → S-Adenosyl-L-methionine + UroporphyrinogenIII in the cytosol. S-adenosyl-L-methionine:uroporphyrinogen-III C-methyltransferase (EC 2.1.1.107), no gene assigned.

long-chain fatty acid activation
- ATP + CoA + H+ + Myristic acid → PPi + AMP + Myristoyl-CoA in the cytosol. fatty-acid--CoA ligase (tetradecanoate) (EC 6.2.1.3), no gene assigned.

S-adenosyl-L-methionine cycle I
- S-Ribosylhomocysteine → Homocysteine + 4-5-dihydroxy-2-3-pentanedione in the cytosol. S-(5-deoxy-D-ribos-5-yl)-L-homocysteine homocysteine-lyase (EC 4.4.1.21), no gene assigned.

Ether lipid metabolism
- Acyl-CoA + 1-Alkyl-sn-glycero-3-phosphate → CoA + 2-Acyl-1-alkyl-sn-glycero-3-phosphate in the cytosol. Acetyl-CoA:1-alkyl-sn-glycero-3-phosphate 2-O-acetyltransferase (EC 2.3.1.51), no gene assigned.

Glycosphingolipid biosynthesis - ganglio series
- H2O + GM2 → N-Acetyl-D-chondrosamine + GM3 in the cytosol. N-Acetyl-D-galactosaminyl-(N-acetylneuraminyl)-D-galactosyl-D- (EC 3.2.1.52), no gene assigned.

Penicillin and cephalosporin biosynthesis
- H2O + Penam → H+ + Penicilloic acid in the cytosol. Penicillin hydrolase (EC 3.5.2.6), no gene assigned.

UREA CYCLE
- 2 ATP + NH3 + H2CO3 → 2 ADP + Phosphate + H+ + Carbamoylphosphate in the cytosol. rxn07456 (EC 6.3.5.5), no gene assigned.

vancomycin resistance I
- H2O + Ala-Ala ⇌ 2 D-Alanine in the cytosol. D-Ala-D-Ala dipeptidase (EC 3.4.13.22, 3.4.17.14), no gene assigned.

Ascorbate and aldarate metabolism
- L-Ascorbate + H+ + Protein N-pros-phosphohistidine → Protein histidine + L-Ascorbate 6-phosphate in the cytosol. rxn07486 (EC 2.7.1.69), no gene assigned.
- H2O + L-Galactose 1-phosphate → Phosphate + H+ + L-Galactose in the cytosol. rxn07489 (EC 3.1.3.-), no gene assigned.

Geraniol degradation
- H2O + (2E)-5-Methylhexa-2,4-dienoyl-CoA → 3-Hydroxy-5-methylhex-4-enoyl-CoA in the cytosol. 3-hydroxy-5-methylhex-4-enoyl-CoA hydro-lyase (EC 4.2.1.17), no gene assigned.
- NADH + H+ + 5-Methyl-3-oxo-4-hexenoyl-CoA → NAD + 3-Hydroxy-5-methylhex-4-enoyl-CoA in the cytosol. 3-hydroxy-5-methylhex-4-enoyl-CoA:NAD+ oxidoreductase (EC 1.1.1.35), no gene assigned.

enterobacterial common antigen biosynthesis
- UDP-N-acetylglucosamine + Undecaprenylphosphate ⇌ UMP + Undecaprenyl diphospho N-acetyl-glucosamine in the cytosol. UDP-N-acetylglucosamine:undecaprenylphosphate N-acetylglucosamine -1-phosphate transferase (EC 2.7.8.33), no gene assigned.

superpathway of cytosolic glycolysis (plants), pyruvate dehydrogenase and TCA cycle
- NAD + CoA + 2-Oxoglutarate → NADH + CO2 + Succinyl-CoA in the cytosol. 2-Oxogluterate dehydrogenase (EC 1.2.4.2, 1.8.1.4, 2.3.1.61), no gene assigned.

superpathway of fatty acid biosynthesis II (plant)
- NADH + H+ + (2E)-Hexadecenoyl-[acp] → NAD + Palmitoyl-ACP in the cytosol. enoyl-[acyl-carrier-protein] reductase (NADH) (n-C16:0) (EC 1.3.1.9), no gene assigned.

palmitate biosynthesis I (animals and fungi)
- NADPH + H+ + (2E)-Hexadecenoyl-[acp] → NADP + Palmitoyl-ACP in the cytosol. enoyl-[acyl-carrier-protein] reductase (NADPH) (n-C16:0) (EC 1.3.1.10), no gene assigned.

superpathway of branched chain amino acid biosynthesis
- NADPH + H+ + 2-Aceto-2-hydroxybutanoate → NADP + 2,3-Dihydroxy-3-methylvalerate in the cytosol. ketol-acid reductoisomerase (2-Acetolactate) (EC 1.1.1.86), no gene assigned.

superpathway of phospholipid biosynthesis I (bacteria)
- Glycerol-3-phosphate + strcoa → CoA + 1-octadecanoyl-sn-glycerol 3-phosphate in the cytosol. stearoyl-glycerol-3-phosphate O-acyltransferase (EC 2.3.1.15), no gene assigned.

Drug metabolism - cytochrome P450
- GSH + Aldophosphamide ⇌ H2O + 4-Glutathionyl cyclophosphamide in the cytosol. aldophosphamide:glutathione R-transferase (EC 2.5.1.18), no gene assigned.

Fluorobenzoate degradation
- GSH + R-CN ⇌ H+ + HCN + R-S-Glutathione in the cytosol. Glutathione S-transferase (EC 2.5.1.18), no gene assigned.

Phosphonate and phosphinate metabolism
- Acetyl-CoA + Demethylphosphinothricin ⇌ CoA + N-Adpt in the cytosol. acetyl-CoA:demethylphosphinothricin N-acetyltransferase (EC 2.3.1.-, 2.3.1.183), no gene assigned.

sulfide oxidation III (persulfide dioxygenase)
- H2O + O2 + S-Sulfanylglutathione → GSH + Sulfite in the cytosol. S-sulfanylglutathione:oxygen oxidoreductase (EC 1.13.11.18), no gene assigned.

ATP biosynthesis
- ADP [cytosol] + Phosphate [cytosol] + 4 H+ [extracellularC] → H2O [cytosol] + ATP [cytosol] + 3 H+ [cytosol]. ATP synthase (four protons for one ATP) (periplasm) (EC 3.6.3.14, 7.1.2.2), no gene assigned.

L-leucine degradation I
- ADP + Phosphate + Isovaleryl-CoA → ATP + CoA + Isovaleric acid in the cytosol. 4-Methyl-2-oxopentanoate:NAD+ oxidoreductase (EC 1.2.1.25), no gene assigned.